A KEGG organism pathway
Organism: Apodemus sylvaticus (European woodmouse) (Eukaryotes > Animals > Mammals > Rodents)
The steps and any description are KEGG's general ones. This genome's genes are matched to them by orthology.

Interactions and regulation (reference wiring, genes placed by orthology):
The complex of Atrip + Atr phosphorylates Fancm, Fancg and Fanci.
Fancm binds Faap24 and Cenps/Cenpx.
Faap24 binds Telo2.
Telo2 activates Atr.
Atr phosphorylates Brca1.
Wdr48 inhibits Fancl.
The complex of Fancm + Fancg + Fancl + Faap100 + Cenps/Cenpx + Fancc + Faap24 + Hes1 + Fance + Fancf ubiquitinates Fanci and Fancd2.
Fancd2 activates Brca2 and Fan1.
Brca2 activates Rad51.
Fan1 activates the complex of Mlh1 + Pms2.
The complex of Blm + Rmi1 + Rmi2 + Top3b/Top3a binds Fancm and Rpa1/Rpa2/Rpa3.
Brip1 binds the complex of Palb2 + Brca2.
Brip1 activates the complex of Mlh1 + Pms2.
The complex of Palb2 + Brca2 activates Rad51c.

Genes:
Rev3l (127670188): DNA polymerase zeta [K02350; EC 2.7.7.7]
Top3b (127665892): DNA topoisomerase III [K03165; EC 5.6.2.1]
Top3a (127695179): DNA topoisomerase III [K03165; EC 5.6.2.1]
Polh (127692123): DNA polymerase eta [K03509; EC 2.7.7.7]
Poli (127663896): DNA polymerase iota [K03510; EC 2.7.7.7]
Polk (127667048): DNA polymerase kappa [K03511; EC 2.7.7.7]
Rev1 (127692582): DNA repair protein REV1 [K03515; EC 2.7.7.-]
Rad51 (127685749): DNA repair protein RAD51 [K04482]
Hes1 (127665729): hairy and enhancer of split 1 [K06054]
Atr (127688705): serine/threonine-protein kinase ATR [K06640; EC 2.7.11.1]
Rpa1 (127693635): replication factor A1 [K07466]
Mlh1 (127688455): DNA mismatch repair protein MLH1 [K08734]
Brca2 (127673126): (RefSeq) breast cancer type 2 susceptibility protein isoform X1 [K08775]
Mus81 (127692342): crossover junction endonuclease MUS81 [K08991; EC 3.1.22.-]
Slx4 (127695608): structure-specific endonuclease subunit SLX4 (BTB/POZ domain-containing protein 12) [K10484]
Brca1 (127693654): (RefSeq) breast cancer type 1 susceptibility protein isoform X1 [K10605; EC 2.3.2.27]
Fancl (127696696): E3 ubiquitin-protein ligase FANCL [K10606; EC 2.3.2.27]
Rpa2 (127681397): replication factor A2 [K10739]
Rpa3 (127678356): replication factor A3 [K10740]
Ercc4 (127693822): DNA excision repair protein ERCC-4 [K10848; EC 3.1.-.-]
Ercc1 (127675610): DNA excision repair protein ERCC-1 [K10849]
Pms2 (127673130): DNA mismatch repair protein PMS2 [K10858]
Rad51c (127695477): RAD51-like protein 2 [K10870]
Fancc (127664406): fanconi anemia group C protein [K10890]
Fancd2 (127679047): fanconi anemia group D2 protein [K10891]
Fance (127670116): fanconi anemia group E protein [K10892]
Fancf (127668238): fanconi anemia group F protein [K10893]
Fancg (127680692): fanconi anemia group G protein [K10894]
Fanci (127667284): fanconi anemia group I protein [K10895]
Fancm (127687295): fanconi anemia group M protein [K10896]
Palb2 (127697007): partner and localizer of BRCA2 [K10897]
Faap24 (127670908): fanconi anemia-associated protein [K10898]
Blm (127666881): bloom syndrome protein [K10901; EC 5.6.2.4]
Atrip (127688505): ATR interacting protein [K10905]
Rmi1 (127665000): RecQ-mediated genome instability protein 1 [K10990]
Faap100 (127695444): fanconi anemia core complex 100 kDa subunit [K10993]
Telo2 (127693630): (RefSeq) telomere length regulation protein TEL2 homolog [K11137]
Cenps (127681675): (RefSeq) centromere protein S [K11511]
Slx1a (127696387): structure-specific endonuclease subunit SLX1 [K15078; EC 3.6.1.-]
Cenpx (127694987): centromere protein X [K15360]
Wdr48 (127688400): WD repeat-containing protein 48 [K15361]
Brip1 (127693887): fanconi anemia group J protein [K15362; EC 5.6.2.3]
Fan1 (127667999): fanconi-associated nuclease 1 [K15363; EC 3.1.21.-, 3.1.4.1]
Rmi2 (127694662): RecQ-mediated genome instability protein 2 [K15365]
Poln (127696509): DNA polymerase nu [K16618; EC 2.7.7.7]

Name of this pathway: Fanconi anemia pathway - Apodemus sylvaticus (European woodmouse)
KEGG pathway asyl03460
Class: Genetic Information Processing > Replication and repair

The Fanconi anemia pathway is required for the efficient repair of damaged DNA, especially interstrand cross-links (ICLs). DNA ICL is directly recognized by FANCM and associated proteins, that recruit the FA core complex. The FA core complex monoubiquitinates FANCD2 and FANCI. The monoubiquitinated FANCD2/FANCI becomes an active form and interacts with a series of DNA repair proteins and facilitates downstream repair pathways. Fanconi anemia is caused by mutations in one of at least 13 FA genes and is characterized by congenital growth abnormalities, bone marrow failure and cancer predisposition.
